2-oxoisovalerate decarboxylation to isobutanoyl-CoA

Organism: Zea mays Tzi8
Source: MaizeGDB_E2P2_Tzi8 E2P2 pathway table (computationally predicted pathway/genome database)

Reaction steps:
1. 3-methyl-2-oxobutanoate + a [BCAA dehydrogenase E2 protein] N6-lipoyl-L-lysine + H+ => an [apo BCAA dehydrogenase E2 protein] N6-S-[2-methylpropanoyl]dihydrolipoyl-L-lysine + CO2 (EC 1.2.4.4; 1.2.4.4-RXN)
   enzyme: 3-methyl-2-oxobutanoate dehydrogenase (2-methylpropanoyl-transferring), encoded by Zm00042ab112660, Zm00042ab120210, Zm00042ab134530, Zm00042ab356030, Zm00042ab428690
   follows step 3
2. an [apo BCAA dehydrogenase E2 protein] N6-S-[2-methylpropanoyl]dihydrolipoyl-L-lysine + coenzyme A => isobutanoyl-CoA + an [apo BCAA dehydrogenase E2 protein] N6-dihydrolipoyl-L-lysine (EC 2.3.1.168; 2.3.1.168-RXN)
   enzyme: dihydrolipoyllysine-residue (2-methylpropanoyl)transferase, encoded by Zm00042ab134110
3. an [apo BCAA dehydrogenase E2 protein] N6-dihydrolipoyl-L-lysine + NAD+ <=> a [BCAA dehydrogenase E2 protein] N6-lipoyl-L-lysine + NADH + H+ (EC 1.8.1.4; RXN-7719)
   enzyme: dihydrolipoyl dehydrogenase, encoded by Zm00042ab134530, Zm00042ab295350, Zm00042ab356030, Zm00042ab356420, Zm00042ab361410

Genes (9): Zm00042ab112660, Zm00042ab120210, Zm00042ab134530, Zm00042ab356030, Zm00042ab428690, Zm00042ab134110, Zm00042ab295350, Zm00042ab356420, Zm00042ab361410

Identifier: PWY-5046
Synonyms: branched-chain α-keto acid dehydrogenase system; branched-chain α-keto acid dehydrogenase complex; branched-chain 2-oxo acid dehydrogenase complex; branched-chain 2-oxo acid dehydrogenase system
Pathway class: Respiration
Evidence in the reference record: computational

Summary (from the reference record of this pathway):
General information: Branched-chain α-keto acid dehydrogenase, also known as BCKDH, is a mitochondrial multienzyme complex that catalyzes the oxidative decarboxylation of branched-chain α-keto acids, which are the result of the deamination of branched-chain amino acids, such as L-leucine, L-isoleucine and L-valine (see superpathway of leucine, valine, and isoleucine biosynthesis). BCKDH is composed of three catalytic units: (i) a branched-chain α-keto acid decarboxylase, also refered to as E1 subunit (EC 1.2.4.4). This subunit is itself composed of two types of subunits: E1α and E1β; (ii) a dihydrolipoyl transacylase, E2 (EC 2.3.1.168), which was shown to form a 24-mer core with octagonal symmetry [PMID 10933498]; and (iii) a dihydrolipoyl dehydrogenase E3 (EC 1.8.1.4).
